Starch and sucrose metabolism - Capsella rubella (pink shepherd's-purse)
KEGG pathway crb00500
Organism: Capsella rubella (pink shepherd's-purse) (Eukaryotes > Plants > Eudicots > Mustard family)
Derived from the reference map by orthology, which does not show that the pathway is active here.
Class: Metabolism > Carbohydrate metabolism

## Glycogen biosynthesis, glucose-1P => glycogen/starch (module M00854, complete in this genome)
Step 1: D-Glucose 1-phosphate => UDP-glucose. UTP + D-Glucose 1-phosphate <=> Diphosphate + UDP-glucose (R00289, EC 2.7.7.9). Catalysed by UTP--glucose-1-phosphate uridylyltransferase: 17881906, 17892200.
Step 2: UDP-glucose => Amylose. UDP-glucose + Amylose <=> UDP + Amylose (R00292, EC 2.4.1.242). Catalysed by granule-bound starch synthase: 17898386.
Step 3: From the substrate of step 1: D-Glucose 1-phosphate => ADP-glucose. ATP + D-Glucose 1-phosphate <=> Diphosphate + ADP-glucose (R00948, EC 2.7.7.27). Catalysed by glucose-1-phosphate adenylyltransferase: 17876321, 17877708, 17882378, 17889832, 17897446, 17898894.
Step 4: ADP-glucose => Amylose. ADP-glucose + Amylose <=> ADP + Amylose (R02421, EC 2.4.1.21, 2.4.1.242). Catalysed by starch synthase: 17879768, 17881840, 17891937, 17897765; granule-bound starch synthase: 17898386.
Step 5: Amylose <=> Starch (R02110, EC 2.4.1.18). Catalysed by 1,4-alpha-glucan branching enzyme: 17884261, 17889741, 17891099.

## Glycogen degradation, glycogen => glucose-6P (module M00855, partly present)
Step 1: Starch => D-Glucose 1-phosphate. Starch + Orthophosphate <=> Amylose + D-Glucose 1-phosphate (R02111, EC 2.4.1.1). Catalysed by glycogen phosphorylase: 17886565, 17887060; 4-alpha-glucanotransferase: 17874656, 17887931.
Step 2: D-Glucose 1-phosphate <=> D-Glucose 6-phosphate (R08639, EC 5.4.2.2). Catalysed by phosphoglucomutase: 17875171, 17895909, 17900361.

## Further reactions
- Starch => Maltodextrin. Starch + n H2O <=> (n+1) Maltodextrin (R11261, EC 3.2.1.68). Catalysed by isoamylase: 17884409, 17888020, 17897207.
- D-Glucose => D-Glucose 6-phosphate. ATP + D-Glucose <=> ADP + D-Glucose 6-phosphate (R00299, EC 2.7.1.1). Catalysed by hexokinase: 17880070, 17880873, 17891119, 17891428, 17897056, 17899502.
- alpha,alpha-Trehalose => D-Glucose. alpha,alpha-Trehalose + H2O <=> 2 D-Glucose (R00010, EC 3.2.1.28). Catalysed by alpha,alpha-trehalase: 17878236.
- D-Glucose 6-phosphate <=> D-Fructose 6-phosphate (R00771, EC 5.3.1.9). Catalysed by glucose-6-phosphate isomerase: 17875467, 17879752.
- UDP-glucose + D-Glucose 6-phosphate => alpha,alpha'-Trehalose 6-phosphate. UDP-glucose + alpha-D-Glucose 6-phosphate <=> UDP + alpha,alpha'-Trehalose 6-phosphate (R02737, EC 2.4.1.15). Catalysed by trehalose 6-phosphate synthase/phosphatase: 17877484, 17880785, 17893963, 17894060, 17894159, 17894407, 17896320, 17898231, 17900376, 17900902.
- alpha,alpha'-Trehalose 6-phosphate => alpha,alpha-Trehalose. alpha,alpha'-Trehalose 6-phosphate + H2O <=> alpha,alpha-Trehalose + Orthophosphate (R02778, EC 3.1.3.12). Catalysed by trehalose 6-phosphate phosphatase: 17875264, 17875626, 17877750, 17878992, 17883278, 17884555, 17887614, 17894292, 17896870, 17900751; trehalose 6-phosphate synthase/phosphatase: 17877484, 17880785, 17893963, 17894060, 17894159, 17894407, 17896320, 17898231, 17900376, 17900902.
- Cellobiose => D-Glucose. Cellobiose + H2O <=> 2 D-Glucose (R00306, EC 3.2.1.21). Catalysed by beta-glucosidase: 111830392, 111832471, 17876017, 17878313, 17880107, 17880398, 17881086, 17881306, 17882079, 17883566, 17884768, 17885191, 17885414, 17885685, 17885752, 17886863, 17888766, 17890328, 17891711, 17892131, 17894149, 17894588, 17895027, 17896770, 17899542, 17900477; beta-glucosidase: 17882700, 17883734, 17884397, 17884994, 17885531, 17886413, 17886922; beta-glucosidase: 17880090, 17893414, 17893733, 17894400, 17894518, 17895560.
- Cellulose => Cellodextrin. Cellulose + H2O <=> Cellulose + Cellodextrin (R11307, EC 3.2.1.4). Catalysed by endoglucanase: 17876629, 17879030, 17879246, 17879746, 17880747, 17881212, 17883173, 17886830, 17888391, 17891787, 17894178, 17894655, 17895453, 17896294, 17897554, 17897910, 17899864, 17900847.
- Cellodextrin => Cellobiose + D-Glucose. Cellodextrin + (n-2) H2O <=> (n-2) D-Glucose + Cellobiose (R02887, EC 3.2.1.21). Catalysed by beta-glucosidase: 111830392, 111832471, 17876017, 17878313, 17880107, 17880398, 17881086, 17881306, 17882079, 17883566, 17884768, 17885191, 17885414, 17885685, 17885752, 17886863, 17888766, 17890328, 17891711, 17892131, 17894149, 17894588, 17895027, 17896770, 17899542, 17900477; beta-glucosidase: 17882700, 17883734, 17884397, 17884994, 17885531, 17886413, 17886922; beta-glucosidase: 17880090, 17893414, 17893733, 17894400, 17894518, 17895560.
- Cellodextrin <=> Cellobiose (R11308, EC 3.2.1.4). Catalysed by endoglucanase: 17876629, 17879030, 17879246, 17879746, 17880747, 17881212, 17883173, 17886830, 17888391, 17891787, 17894178, 17894655, 17895453, 17896294, 17897554, 17897910, 17899864, 17900847.
- ADP-glucose => D-Glucose 1-phosphate. ADP-glucose + H2O <=> AMP + D-Glucose 1-phosphate (R00951, EC 3.6.1.21). Catalysed by ADP-sugar diphosphatase: 17882379.
- Starch <=> Dextrin + Maltose (R02112, EC 3.2.1.1, 3.2.1.2). Catalysed by alpha-amylase: 17879723, 17894339, 17894648; beta-amylase: 17877106, 17879270, 17880413, 17883487, 17889672, 17890392, 17893413.
- Maltose => D-Glucose. Maltose + H2O <=> 2 D-Glucose (R00028, EC 3.2.1.20). Catalysed by alpha-glucosidase: 17881244.
- Maltose => D-Glucose + Amylose. Amylose + n D-Glucose <=> n Maltose (R05196, EC 2.4.1.25). Catalysed by 4-alpha-glucanotransferase: 17874656, 17887931.
- Maltodextrin => Maltose. Maltodextrin + H2O <=> Maltose (R11262, EC 3.2.1.1, 3.2.1.2). Catalysed by alpha-amylase: 17879723, 17894339, 17894648; beta-amylase: 17877106, 17879270, 17880413, 17883487, 17889672, 17890392, 17893413.
- UDP-glucose => D-Glucose 1-phosphate. UDP-glucose + H2O <=> UMP + D-Glucose 1-phosphate (R00287, EC 3.6.1.9). Catalysed by ectonucleotide pyrophosphatase/phosphodiesterase family member 1/3: 111829591.
- UDP-glucose => Sucrose 6'-phosphate. UDP-glucose + D-Fructose 6-phosphate <=> UDP + Sucrose 6'-phosphate (R00766, EC 2.4.1.14). Catalysed by sucrose-phosphate synthase: 111829932, 17881554, 17884088, 17900430.
- Sucrose 6'-phosphate => Sucrose. Sucrose 6'-phosphate + H2O <=> Sucrose + Orthophosphate (R00805, EC 3.1.3.24). Catalysed by sucrose-6-phosphatase: 17885437, 17885460, 17888311, 17897904.
- Sucrose => D-Glucose + D-Fructose. Sucrose + H2O <=> D-Fructose + D-Glucose (R00801, EC 3.2.1.20, 3.2.1.26). Catalysed by alpha-glucosidase: 17881244; beta-fructofuranosidase: 17882417, 17884803, 17889112, 17891077, 17893479, 17894165, 17896404, 17897718, 17898745; beta-fructofuranosidase: 17880969, 17881185, 17882101, 17892034, 17893542, 17896565, 17896578, 17897606, 17898111.
- D-Fructose => D-Fructose 6-phosphate. ATP + D-Fructose <=> ADP + D-Fructose 6-phosphate (R00760, EC 2.7.1.1, 2.7.1.4). Catalysed by hexokinase: 17880070, 17880873, 17891119, 17891428, 17897056, 17899502; fructokinase: 17876236, 17884171, 17885396, 17890542, 17894575, 17899361.
- D-Fructose + UDP-glucose => Sucrose. UDP-glucose + D-Fructose <=> UDP + Sucrose (R00806, EC 2.4.1.13). Catalysed by sucrose synthase: 17877054, 17877643, 17881746, 17882355, 17887544, 17895033.
- Sucrose 6-phosphate => D-Fructose + D-Glucose 6-phosphate. Sucrose 6-phosphate + H2O <=> D-Fructose + D-Glucose 6-phosphate (R03921, EC 3.2.1.26). Catalysed by beta-fructofuranosidase: 17882417, 17884803, 17889112, 17891077, 17893479, 17894165, 17896404, 17897718, 17898745; beta-fructofuranosidase: 17880969, 17881185, 17882101, 17892034, 17893542, 17896565, 17896578, 17897606, 17898111.
- 1,3-beta-D-Glucan => D-Glucose. 1,3-beta-D-Glucan + H2O <=> D-Glucose + 1,3-beta-D-Glucan (R00308, EC 3.2.1.39). Catalysed by glucan endo-1,3-beta-glucosidase 1/2/3: 111832635, 17886892, 17894753; glucan endo-1,3-beta-glucosidase 4: 17893804; glucan endo-1,3-beta-glucosidase 5/6: 17876086, 17877453.
- beta-D-Glucoside => D-Glucose. beta-D-Glucoside + H2O <=> D-Glucose + ROH (R03527, EC 3.2.1.21). Catalysed by beta-glucosidase: 111830392, 111832471, 17876017, 17878313, 17880107, 17880398, 17881086, 17881306, 17882079, 17883566, 17884768, 17885191, 17885414, 17885685, 17885752, 17886863, 17888766, 17890328, 17891711, 17892131, 17894149, 17894588, 17895027, 17896770, 17899542, 17900477; beta-glucosidase: 17882700, 17883734, 17884397, 17884994, 17885531, 17886413, 17886922; beta-glucosidase: 17880090, 17893414, 17893733, 17894400, 17894518, 17895560.

## Modules complete in this genome
- Glycogen biosynthesis, glucose-1P => glycogen/starch (M00854)
